L-alanine degradation via dehydrogenase pathway in Streptomyces laurentii

Class: Amino-acid degradation. Proteins placed by automatic annotation (unreviewed entries).

Sub-pathway: NH(3) and pyruvate from L-alanine
Step 1 of 1: alanine dehydrogenase (EC 1.4.1.1). Genes: SLA_1312 (A0A160NW35)
  L-alanine + NAD(+) + H2O = pyruvate + NH4(+) + NADH + H(+) [RHEA:18405]
